Organism: Sediminispirochaeta smaragdinae DSM 11293. Proteins placed by automatic annotation (unreviewed entries).

Sub-pathway: D-ribulose 5-phosphate from D-glucose 6-phosphate (oxidative stage)
Step 1 of 3: glucose-6-phosphate dehydrogenase (NADP(+)) (EC 1.1.1.49); glucose-6-phosphate dehydrogenase [NAD(P)(+)] (EC 1.1.1.363). Genes: zwf (Spirs_1426, E1R518)
  D-glucose 6-phosphate + NADP(+) = 6-phospho-D-glucono-1,5-lactone + NADPH + H(+) [RHEA:15841]
Step 3 of 3: phosphogluconate dehydrogenase (NADP(+)-dependent, decarboxylating) (EC 1.1.1.44). Genes: Spirs_3595 (E1R7H8)
  6-phospho-D-gluconate + NADP(+) = D-ribulose 5-phosphate + CO2 + NADPH [RHEA:10116]

Pathway: pentose phosphate pathway (carbohydrate degradation) in Sediminispirochaeta smaragdinae DSM 11293.
